A KEGG organism pathway
Organism: Cobetia marina (Prokaryotes > Bacteria > other Gammaproteobacteria > Cobetia)
Projected from a reference pathway through KEGG orthologs, so not all of it need apply to this organism.

Reaction sequence 1
1) 3-Phospho-D-glycerate => 3-Phosphonooxypyruvate. 3-Phospho-D-glycerate + NAD+ <=> 3-Phosphonooxypyruvate + NADH + H+ (R01513, EC 1.1.1.95). Catalysed by D-3-phosphoglycerate dehydrogenase / 2-oxoglutarate reductase: BFX80_16950.
2) 3-Phosphonooxypyruvate => O-Phospho-L-serine. O-Phospho-L-serine + 2-Oxoglutarate <=> 3-Phosphonooxypyruvate + L-Glutamate (R04173, EC 2.6.1.52). Catalysed by phosphoserine aminotransferase: BFX80_03825.
3) O-Phospho-L-serine => L-Serine. O-Phospho-L-serine + H2O <=> L-Serine + Orthophosphate (R00582, EC 3.1.3.3). Catalysed by phosphoserine phosphatase: BFX80_05750.

Reaction sequence 2 (genes listed for only part of it)
1) D-Ribulose 5-phosphate + Formaldehyde => D-arabino-Hex-3-ulose 6-phosphate. Reaction R05338. No gene is listed for this step.
2) D-arabino-Hex-3-ulose 6-phosphate => D-Fructose 6-phosphate. Reaction R05339. No gene is listed for this step.
3) D-Fructose 6-phosphate => D-Fructose 1,6-bisphosphate. ATP + D-Fructose 6-phosphate <=> ADP + D-Fructose 1,6-bisphosphate (R00756, EC 2.7.1.11). Catalysed by ATP-dependent phosphofructokinase / diphosphate-dependent phosphofructokinase: BFX80_13070.
4) D-Fructose 1,6-bisphosphate <=> D-Glyceraldehyde 3-phosphate. D-Fructose 1,6-bisphosphate <=> Glycerone phosphate + D-Glyceraldehyde 3-phosphate (R01068, EC 4.1.2.13). Catalysed by fructose-bisphosphate aldolase, class II: BFX80_00365.

Further reactions
  Glycine => L-Serine. 5,10-Methylenetetrahydrofolate + Glycine + H2O <=> Tetrahydrofolate + L-Serine (R00945, EC 2.1.2.1). Catalysed by glycine hydroxymethyltransferase: glyA (BFX80_04260), glyA (BFX80_14915).
  Hydroxypyruvate => D-Glycerate. D-Glycerate + NAD+ <=> Hydroxypyruvate + NADH + H+ (R01388, EC 1.1.1.29). Catalysed by glycerate dehydrogenase: BFX80_09225.
  2-Phospho-D-glycerate <=> Phosphoenolpyruvate. 2-Phospho-D-glycerate <=> Phosphoenolpyruvate + H2O (R00658, EC 4.2.1.11). Catalysed by enolase 1/2/3: BFX80_01910.
  Phosphoenolpyruvate => Oxaloacetate. Orthophosphate + Oxaloacetate <=> H2O + Phosphoenolpyruvate + CO2 (R00345, EC 4.1.1.31). Catalysed by phosphoenolpyruvate carboxylase: BFX80_12470.
  Acetate <=> Acetyl phosphate. ATP + Acetate <=> ADP + Acetyl phosphate (R00315, EC 2.7.2.1). Catalysed by acetate kinase: BFX80_07615.
  Acetyl phosphate <=> Acetyl-CoA. Acetyl-CoA + Orthophosphate <=> CoA + Acetyl phosphate (R00230, EC 2.3.1.8). Catalysed by phosphate acetyltransferase: BFX80_04540, BFX80_07620.
  Acetate <=> Acetyl-CoA. ATP + Acetate + CoA <=> AMP + Diphosphate + Acetyl-CoA (R00235, EC 6.2.1.1). Catalysed by acetyl-CoA synthetase: BFX80_14360, BFX80_02550.
  L-Serine => 5,10-Methylenetetrahydromethanopterin. L-Serine + 5,6,7,8-Tetrahydromethanopterin <=> 5,10-Methylenetetrahydromethanopterin + Glycine + H2O (R09099, EC 2.1.2.1). Catalysed by glycine hydroxymethyltransferase: glyA.
  2-Phospho-D-glycerate <=> 3-Phospho-D-glycerate (R01518, EC 5.4.2.12). Catalysed by 2,3-bisphosphoglycerate-independent phosphoglycerate mutase: BFX80_17010.
  Formate => CO2. Formate + NAD+ <=> H+ + CO2 + NADH (R00519, EC 1.17.1.9). Catalysed by formate dehydrogenase major subunit: BFX80_09445; formate dehydrogenase iron-sulfur subunit: BFX80_09450; formate dehydrogenase beta subunit: BFX80_14985.
  Pyruvate => Phosphoenolpyruvate. ATP + Pyruvate + H2O <=> AMP + Phosphoenolpyruvate + Orthophosphate (R00199, EC 2.7.9.2). Catalysed by pyruvate, water dikinase: BFX80_04800.
  Formaldehyde => Formate. Formaldehyde + NAD+ + H2O <=> Formate + NADH + H+ (R00604, EC 1.2.1.46). Catalysed by glutathione-independent formaldehyde dehydrogenase: BFX80_05030.
  S-(Hydroxymethyl)glutathione => S-Formylglutathione. S-(Hydroxymethyl)glutathione + NAD+ <=> S-Formylglutathione + NADH + H+ (R06983, EC 1.1.1.284). Catalysed by S-(hydroxymethyl)glutathione dehydrogenase / alcohol dehydrogenase: BFX80_15050.
  S-Formylglutathione => Formate. S-Formylglutathione + H2O <=> Formate + Glutathione (R00527, EC 3.1.2.12). Catalysed by S-formylglutathione hydrolase: BFX80_15045.
  Methylamine => N-Methyl-L-glutamate. Methylamine + L-Glutamate <=> Ammonia + N-Methyl-L-glutamate (R01586, EC 2.1.1.21). Catalysed by methylamine---glutamate N-methyltransferase subunit A: BFX80_10315; methylamine---glutamate N-methyltransferase subunit B: BFX80_10310; methylamine---glutamate N-methyltransferase subunit C: BFX80_10305.
  Trimethylamine => Trimethylamine N-oxide. Trimethylamine + NADPH + H+ + Oxygen <=> Trimethylamine N-oxide + NADP+ + H2O (R05623, EC 1.14.13.148). Catalysed by trimethylamine monooxygenase: BFX80_07300, BFX80_07330.

Name of this pathway: Methane metabolism - Cobetia marina
KEGG pathway cmai00680
Class: Metabolism > Energy metabolism

Modules complete in this genome
  Serine biosynthesis, glycerate-3P => serine (M00020)
